# RNA processing > pre-mRNA splicing > spliceosome-associated non-snRNP factor activities > splicing factor (SR30/34)

Organism: Durio zibethinus
Source: MapMan bin assignment (PLAZA 5.0)

Genes assigned to this bin (6):
- Duzib052G0998
- Duzib177G0318
- Duzib133G0003
- Duzib128G0472
- Duzib211G0006
- Duzib084G1343

Identifier: 16.2.6.1
Parent bin: RNA processing > pre-mRNA splicing > spliceosome-associated non-snRNP factor activities
